Pathway: DNA replication - Vreelandella venusta MA-ZP17-13
KEGG pathway hvn03030
Organism: Vreelandella venusta MA-ZP17-13 (Prokaryotes > Bacteria > other Gammaproteobacteria > Vreelandella)
Derived from the reference map by orthology, which does not show that the pathway is active here.
Class: Genetic Information Processing > Replication and repair

Genes
  EI420_09120: DNA polymerase III subunit epsilon [K02342; EC 2.7.7.7]
  EI420_09160: DNA polymerase III subunit epsilon [K02342; EC 2.7.7.7]
  EI420_10220: DNA polymerase III subunit epsilon [K02342; EC 2.7.7.7]
  EI420_15470: 3'-5' exonuclease [K02342; EC 2.7.7.7]
  EI420_16285: DNA polymerase III subunit epsilon [K02342; EC 2.7.7.7]
  EI420_02605: DNA polymerase III subunit alpha [K02337; EC 2.7.7.7]
  EI420_06635: DNA polymerase III subunit gamma/tau [K02343; EC 2.7.7.7]
  EI420_11760: DNA polymerase III subunit delta' [K02341; EC 2.7.7.7]
  EI420_08155: DNA polymerase III subunit delta [K02340; EC 2.7.7.7]
  EI420_02740: DNA polymerase III subunit chi [K02339; EC 2.7.7.7]
  EI420_00010: DNA polymerase III subunit beta [K02338; EC 2.7.7.7]
  dnaB (EI420_14180): replicative DNA helicase [K02314; EC 5.6.2.3]
  EI420_15530: DNA primase [K02316; EC 2.7.7.101]
  ssb (EI420_00685): single-stranded DNA-binding protein [K03111]
  EI420_09115: ribonuclease HI [K03469; EC 3.1.26.4]
  EI420_02600: ribonuclease HII [K03470; EC 3.1.26.4]
  polA (EI420_16885): DNA polymerase I [K02335; EC 2.7.7.7]
  ligB (EI420_00275): NAD-dependent DNA ligase LigB [K01972; EC 6.5.1.2]
  ligA (EI420_03660): NAD-dependent DNA ligase LigA [K01972; EC 6.5.1.2]
